Target: RECQL
Organism: Homo sapiens
Evidence: text mining, prediction, high-throughput screens or automatic expansion of pathway diagrams; not curated as such by hand
Identifier: P46063
Protein name: ATP-dependent DNA helicase Q1

Text-mined or predicted regulation:
- HIF1A (Hypoxia-inducible factor 1-alpha) regulates transcription of RECQL [ARACNe-GTEx, HTRIdb, PAZAR, DoRothEA confidence D; PMID 19828020]
- Transcription factors without a cited paper, each regulates transcription of RECQL: ETS1 [ARACNe-GTEx, PAZAR, DoRothEA confidence D]; FOS [ENCODE-proximal, PAZAR, DoRothEA confidence D]; IRF3 [ReMap, DoRothEA confidence D]; MYC [RegNetwork, TRED, DoRothEA confidence D]; NFYA, NFYB [ENCODE-proximal]; TFAP2C [PAZAR, DoRothEA confidence D]